A KEGG organism pathway
Organism: Legionella adelaidensis (Prokaryotes > Bacteria > other Gammaproteobacteria > Legionella)
Derived from the reference map by orthology, which does not show that the pathway is active here.

## Reaction sequence 1
Step 1: UDP => dUDP. dUDP + Thioredoxin disulfide + H2O <=> Thioredoxin + UDP (R02018, EC 1.17.4.1). Catalysed by ribonucleoside-diphosphate reductase alpha chain: nrdA (NCTC12735_00807); ribonucleoside-diphosphate reductase beta chain: nrdB (NCTC12735_00808).
Step 2: dUDP <=> dUTP. ATP + dUDP <=> ADP + dUTP (R02331, EC 2.7.4.6). Catalysed by nucleoside-diphosphate kinase: ndk (NCTC12735_00979).
Step 3: dUTP => dUMP. dUTP + H2O <=> dUMP + Diphosphate (R02100, EC 3.6.1.23). Catalysed by dUTP diphosphatase: dut (NCTC12735_00517).
Step 4: dUMP => dTMP. dUMP + 5,10-Methylenetetrahydrofolate <=> Dihydrofolate + dTMP (R02101, EC 2.1.1.45). Catalysed by thymidylate synthase: thyA (NCTC12735_00226).
Step 5: dTMP => dTDP. ATP + dTMP <=> ADP + dTDP (R02094, EC 2.7.4.9). Catalysed by dTMP kinase: tmk (NCTC12735_01306).
Step 6: dTDP <=> dTTP. ATP + dTDP <=> ADP + dTTP (R02093, EC 2.7.4.6). Catalysed by nucleoside-diphosphate kinase: ndk.

## Reaction sequence 2
Step 1: UMP <=> UDP. ATP + UMP <=> ADP + UDP (R00158, EC 2.7.4.22). Catalysed by uridylate kinase: pyrH (NCTC12735_01946).
Step 2: UDP <=> UTP. ATP + UDP <=> ADP + UTP (R00156, EC 2.7.4.6). Catalysed by nucleoside-diphosphate kinase: ndk.
Step 3: UTP => CTP. ATP + UTP + Ammonia <=> ADP + Orthophosphate + CTP (R00571, EC 6.3.4.2). Catalysed by CTP synthase: pyrG (NCTC12735_00861). Alternatively: ATP + UTP + L-Glutamine + H2O <=> ADP + Orthophosphate + CTP + L-Glutamate (R00573, EC 6.3.4.2). Catalysed by CTP synthase: pyrG.
Step 4: CTP <=> CDP. ATP + CDP <=> ADP + CTP (R00570, EC 2.7.4.6). Catalysed by nucleoside-diphosphate kinase: ndk.

## Reaction sequence 3
Step 1: ADP => dADP. dADP + Thioredoxin disulfide + H2O <=> Thioredoxin + ADP (R02017, EC 1.17.4.1). Catalysed by ribonucleoside-diphosphate reductase alpha chain: nrdA; ribonucleoside-diphosphate reductase beta chain: nrdB.
Step 2: dADP => dATP. ATP + dADP <=> ADP + dATP (R01137, EC 2.7.4.6). Catalysed by nucleoside-diphosphate kinase: ndk.
Step 3: New starting compound: GDP => dGDP. dGDP + Thioredoxin disulfide + H2O <=> GDP + Thioredoxin (R02019, EC 1.17.4.1). Catalysed by ribonucleoside-diphosphate reductase alpha chain: nrdA; ribonucleoside-diphosphate reductase beta chain: nrdB.
Step 4: dGDP => dGTP. ATP + dGDP <=> ADP + dGTP (R01857, EC 2.7.4.6). Catalysed by nucleoside-diphosphate kinase: ndk.
Step 5: New starting compound: CDP => dCDP. dCDP + Thioredoxin disulfide + H2O <=> Thioredoxin + CDP (R02024, EC 1.17.4.1). Catalysed by ribonucleoside-diphosphate reductase alpha chain: nrdA; ribonucleoside-diphosphate reductase beta chain: nrdB.
Step 6: dCDP <=> dCTP. ATP + dCDP <=> ADP + dCTP (R02326, EC 2.7.4.6). Catalysed by nucleoside-diphosphate kinase: ndk.
Step 7: New starting compound: UDP => dUDP. Reaction R02018 (nrdA, nrdB), as in step 1 of reaction sequence 1.
Step 8: dUDP <=> dUTP. Reaction R02331 (ndk), as in step 2 of reaction sequence 1.

## Further reactions
  L-Glutamine => Carbamoyl phosphate. 2 ATP + L-Glutamine + HCO3- + H2O <=> 2 ADP + Orthophosphate + L-Glutamate + Carbamoyl phosphate (R00575, EC 6.3.5.5). Catalysed by carbamoyl-phosphate synthase large subunit: carB (NCTC12735_00266); carbamoyl-phosphate synthase small subunit: carA (NCTC12735_01448).
  Carbamoyl phosphate => N-Carbamoyl-L-aspartate. Carbamoyl phosphate + L-Aspartate <=> Orthophosphate + N-Carbamoyl-L-aspartate (R01397, EC 2.1.3.2). Catalysed by aspartate carbamoyltransferase catalytic subunit: pyrB (NCTC12735_00040).
  N-Carbamoyl-L-aspartate <=> (S)-Dihydroorotate. (S)-Dihydroorotate + H2O <=> N-Carbamoyl-L-aspartate (R01993, EC 3.5.2.3). Catalysed by dihydroorotase: pyrC (NCTC12735_00076).
  Orotate + 5-Phospho-alpha-D-ribose 1-diphosphate <=> Orotidine 5'-phosphate. Orotidine 5'-phosphate + Diphosphate <=> Orotate + 5-Phospho-alpha-D-ribose 1-diphosphate (R01870, EC 2.4.2.10). Catalysed by orotate phosphoribosyltransferase: pyrE (NCTC12735_01228).
  Orotidine 5'-phosphate => UMP. Orotidine 5'-phosphate <=> UMP + CO2 (R00965, EC 4.1.1.23). Catalysed by orotidine-5'-phosphate decarboxylase: pyrF (NCTC12735_00027).
  3-Oxopropanoate => 3-Hydroxypropanoate. 3-Hydroxypropanoate + NADP+ <=> 3-Oxopropanoate + NADPH + H+ (R09289, EC 1.1.1.-). Catalysed by 3-hydroxy acid dehydrogenase / malonic semialdehyde reductase: ydfG (NCTC12735_00099).
  UMP => Uridine. UMP + H2O <=> Uridine + Orthophosphate (R00963, EC 3.1.3.5, 3.1.3.-). Catalysed by 5'/3'-nucleotidase: surE (NCTC12735_00692); pyrimidine 5'-nucleotidase: yjjG (NCTC12735_00945).
  Uridine => UMP. ATP + Uridine <=> ADP + UMP (R00964, EC 2.7.1.48). Catalysed by uridine kinase: udk_1 (NCTC12735_00344), udk_2 (NCTC12735_00543).
  Uridine => UMP. UTP + Uridine <=> UDP + UMP (R00967). Catalysed by uridine kinase: udk_1, udk_2.
  Uridine => UMP. GTP + Uridine <=> GDP + UMP (R00968, EC 2.7.1.48). Catalysed by uridine kinase: udk_1, udk_2.
  Uridine => UMP. ITP + Uridine <=> IDP + UMP (R00970). Catalysed by uridine kinase: udk_1, udk_2.
  Uridine => UMP. dGTP + Uridine <=> dGDP + UMP (R01880). Catalysed by uridine kinase: udk_1, udk_2.
  Uridine => UMP. dTTP + Uridine <=> dTDP + UMP (R02097). Catalysed by uridine kinase: udk_1, udk_2.
  Uridine => UMP. dCTP + Uridine <=> dCDP + UMP (R02327). Catalysed by uridine kinase: udk_1, udk_2.
  Uridine => UMP. dUTP + Uridine <=> dUDP + UMP (R02332). Catalysed by uridine kinase: udk_1, udk_2.
  dUMP => dUDP. ATP + dUMP <=> ADP + dUDP (R02098, EC 2.7.4.9). Catalysed by dTMP kinase: tmk.
  dUMP => Deoxyuridine. dUMP + H2O <=> Deoxyuridine + Orthophosphate (R02102, EC 3.1.3.5, 3.1.3.-). Catalysed by 5'/3'-nucleotidase: surE; pyrimidine 5'-nucleotidase: yjjG.
  Deoxyuridine <=> Uracil. Deoxyuridine + Orthophosphate <=> Uracil + 2-Deoxy-D-ribose 1-phosphate (R02484, EC 2.4.2.4). Catalysed by thymidine phosphorylase: pdp (NCTC12735_00610).
  dTMP => Thymidine. dTMP + H2O <=> Thymidine + Orthophosphate (R01569, EC 3.1.3.5, 3.1.3.-). Catalysed by 5'/3'-nucleotidase: surE; pyrimidine 5'-nucleotidase: yjjG.
  Thymidine <=> Thymine + 2-Deoxy-D-ribose 1-phosphate. Thymidine + Orthophosphate <=> Thymine + 2-Deoxy-D-ribose 1-phosphate (R01570, EC 2.4.2.4). Catalysed by thymidine phosphorylase: pdp.
  dTTP => dTMP. dTTP + H2O <=> dTMP + Diphosphate (R11323, EC 3.6.1.-). Catalysed by nucleoside triphosphate pyrophosphatase: yhdE (NCTC12735_01237).
  UTP => UMP. UTP + H2O <=> UMP + Diphosphate (R00662, EC 3.6.1.-). Catalysed by nucleoside triphosphate pyrophosphatase: yhdE.
  CTP => CMP. CTP + H2O <=> CMP + Diphosphate (R00515, EC 3.6.1.-). Catalysed by nucleoside triphosphate pyrophosphatase: yhdE.
  Cytidine => CMP. ATP + Cytidine <=> ADP + CMP (R00513, EC 2.7.1.48). Catalysed by uridine kinase: udk_1, udk_2.
  CMP => Cytidine. CMP + H2O <=> Cytidine + Orthophosphate (R00511, EC 3.1.3.5, 3.1.3.-). Catalysed by 5'/3'-nucleotidase: surE; pyrimidine 5'-nucleotidase: yjjG.
  Cytidine => CMP. UTP + Cytidine <=> UDP + CMP (R00516). Catalysed by uridine kinase: udk_1, udk_2.
  dCMP => Deoxycytidine. dCMP + H2O <=> Deoxycytidine + Orthophosphate (R01664, EC 3.1.3.5, 3.1.3.-). Catalysed by 5'/3'-nucleotidase: surE; pyrimidine 5'-nucleotidase: yjjG.
  2'-Deoxy-5-hydroxymethylcytidine-5'-diphosphate => 2'-Deoxy-5-hydroxymethylcytidine-5'-triphosphate. 2'-Deoxy-5-hydroxymethylcytidine-5'-diphosphate + ATP <=> 2'-Deoxy-5-hydroxymethylcytidine-5'-triphosphate + ADP (R00139, EC 2.7.4.6). Catalysed by nucleoside-diphosphate kinase: ndk.
  dCTP => dUTP. dCTP + H2O <=> dUTP + Ammonia (R02325, EC 3.5.4.13). Catalysed by dCTP deaminase: dcd (NCTC12735_00071).
  Cytidine => CMP. GTP + Cytidine <=> GDP + CMP (R00517, EC 2.7.1.48). Catalysed by uridine kinase: udk_1, udk_2.
  Cytidine => CMP. dATP + Cytidine <=> dADP + CMP (R01548). Catalysed by uridine kinase: udk_1, udk_2.
  Cytidine => CMP. dGTP + Cytidine <=> dGDP + CMP (R02091). Catalysed by uridine kinase: udk_1, udk_2.
  Cytidine => CMP. dCTP + Cytidine <=> dCDP + CMP (R02371). Catalysed by uridine kinase: udk_1, udk_2.
  Cytidine => CMP. dUTP + Cytidine <=> dUDP + CMP (R02372). Catalysed by uridine kinase: udk_1, udk_2.
  3'-UMP => Uridine. 3'-UMP + H2O <=> Uridine + Orthophosphate (R01877, EC 3.1.3.6). Catalysed by 5'/3'-nucleotidase: surE.
  3'-CMP => Cytidine. 3'-CMP + H2O <=> Cytidine + Orthophosphate (R02370, EC 3.1.3.6). Catalysed by 5'/3'-nucleotidase: surE.

## Compounds on the reference map, across all species
UDP; DNA; RNA; CMP; CTP; L-Glutamine; UTP; Urea; beta-Alanine; UMP; Uracil; CDP; 5-Phospho-alpha-D-ribose 1-diphosphate; Carbamoyl phosphate; Thymine; Thymidine; 3-Oxopropanoate; dCMP; Orotate; Uridine; (S)-Dihydroorotate; dTDP; dTMP; dUMP; Cytosine; Malonate; 5,6-Dihydrouracil; N-Carbamoyl-L-aspartate; dCTP; dTTP; dUTP; Cytidine; Deoxyuridine; 2-Deoxy-D-ribose 1-phosphate; dCDP; Barbiturate; Deoxycytidine; 3',5'-Cyclic CMP; 3-Hydroxypropanoate; Orotidine 5'-phosphate; Pseudouridine 5'-phosphate; (R)-3-Amino-2-methylpropanoate; dUDP; 3'-UMP; Carbamate; Pseudouridine; Methylmalonate; 2',3'-Cyclic CMP; 2',3'-Cyclic UMP; 5-Methylcytosine; 3-Ureidopropionate; 5-Hydroxymethyldeoxycytidylate; 5-Methylbarbiturate; 3'-CMP; P1,P4-Bis(5'-uridyl) tetraphosphate; 2'-Deoxy-5-hydroxymethylcytidine-5'-diphosphate; 2'-Deoxy-5-hydroxymethylcytidine-5'-triphosphate; 3-Oxo-3-ureidopropanoate; (Z)-3-Ureidoacrylate peracid; (Z)-3-Peroxyaminoacrylate; Aminoacrylate; Ureidoacrylate; 3-Oxo-3-ureidoisobutyrate; (R)-5,6-Dihydrothymine; (R)-3-Ureidoisobutyrate; 3',5'-Cyclic UMP

This pathway is Pyrimidine metabolism - Legionella adelaidensis.
KEGG pathway ladl00240
Class: Metabolism > Nucleotide metabolism

## Modules complete in this genome
  Pyrimidine ribonucleotide biosynthesis, UMP => UDP/UTP,CDP/CTP (M00052)
  Deoxyribonucleotide biosynthesis, ADP/GDP/CDP/UDP => dATP/dGTP/dCTP/dUTP (M00053)
  Pyrimidine deoxyribonucleotide biosynthesis, UDP => dTTP (M00938)

## Related pathways
  Pentose phosphate pathway; Arginine biosynthesis; Alanine, aspartate and glutamate metabolism; Valine, leucine and isoleucine degradation; beta-Alanine metabolism
